Upf3b
Organism: Rattus norvegicus (translated from human by orthology)
Evidence: text mining, prediction, high-throughput screens or automatic expansion of pathway diagrams; not curated as such by hand
Identifier: A0A0U1RRP3

Text-mined or predicted regulation:
1. Transcription factors without a cited paper, each regulates transcription of Upf3b: Ets1, Fos [PAZAR, DoRothEA confidence D]